FMN biosynthesis in Marinobacter subterrani

Class: Cofactor biosynthesis. Proteins placed by automatic annotation (unreviewed entries).

Sub-pathway: FMN from riboflavin (ATP route)
Step 1 of 1: riboflavin kinase (EC 2.7.1.26); FAD synthase (EC 2.7.7.2). Genes: Msub_20842 (A0A0J7J6N4)
  riboflavin + ATP = FMN + ADP + H(+) [RHEA:14357]
  FMN + ATP + H(+) = FAD + diphosphate [RHEA:17237]
